Pseudomonas aeruginosa W16407
=============================

Carbohydrate-active enzymes of this genome, by CAZy family (locus or protein name [GenBank protein]).
Taxonomy ID: 287
Lineage: cellular organisms; Bacteria; Pseudomonadati; Pseudomonadota; Gammaproteobacteria; Pseudomonadales; Pseudomonadaceae; Pseudomonas; group; Pseudomonas aeruginosa
Glycoside Hydrolases (GH) in 34 proteins; GlycosylTransferases (GT) in 47 proteins; Polysaccharide Lyases (PL) in 3 proteins; Carbohydrate Esterases (CE) in 3 proteins; Auxiliary Activitys (AA) in 1 proteins; Carbohydrate-Binding Modules (CBM) in 12 proteins

GH3
  HV98_09745 [ALZ12891.1]
  HV98_17715 [ALZ14384.1]
GH13
  HV98_11980 [ALZ13320.1]
  HV98_11985 [ALZ13321.1]
  HV98_12035 [ALZ13331.1]
GH17+GT2
  HV98_06950 [ALZ12349.1]
GH18+CBM12
  HV98_13230 [ALZ13548.1]
GH19
  HV98_16290 [ALZ14119.1]
  HV98_24080 [ALZ15599.1]
  HV98_29675 [ALZ16665.1]
  HV98_25185 [ALZ15801.1]
  HV98_21090 [ALZ15023.1]
GH23
  HV98_16995 [ALZ14246.1]
  HV98_17790 [ALZ14399.1]
  HV98_22000 [ALZ15193.1]
GH23+CBM50+CBM50+CBM50
  HV98_10230 [ALZ12978.1]
GH39
  HV98_12915 [ALZ13489.1]
GH50
  HV98_06350 [ALZ12229.1]
GH73
  HV98_06550 [ALZ12269.1]
GH77
  HV98_12040 [ALZ13332.1]
GH102
  HV98_07245 [ALZ12406.1]
GH103
  HV98_03590 [ALZ11703.1]
  HV98_06990 [ALZ12357.1]
  HV98_23185 [ALZ15422.1]
  HV98_23225 [ALZ15429.1]
GH166+CE21
  HV98_18015 [ALZ14442.1]
GH186
  HV98_31360 (MdoG) [ALZ16982.1]
GHnc
  HV98_02735 [ALZ11541.1]
  HV98_32325 [ARH17924.1]
  HV98_17500 [ALZ14344.1]
  HV98_23220 [ALZ15428.1]
GT1
  HV98_20235 [ALZ14857.1]
GT2
  HV98_31365 [ALZ16983.1]
  HV98_12895 [ALZ13485.1]
  HV98_00100 [ALZ11038.1]
  HV98_20550 [ALZ14918.1]
  HV98_06785 [ALZ12316.1]
  HV98_20610 [ALZ14930.1]
  HV98_01030 [ALZ11219.1]
  HV98_04640 [ALZ11905.1]
  HV98_06580 [ALZ12275.1]
  HV98_06175 [ALZ12195.1]
GT4
  HV98_28990 [ALZ16537.1]
  HV98_28960 [ALZ16531.1]
  HV98_05280 [ALZ12028.1]
  HV98_12920 [ALZ13490.1]
  HV98_00080 [ALZ11034.1]
  HV98_29000 [ALZ16539.1]
  HV98_12910 [ALZ13488.1]
  HV98_04270 (fragment) [ALZ11838.1]
  HV98_18845 [ALZ14593.1]
  HV98_17990 [ALZ14437.1]
  HV98_31700 [ALZ17050.1]
  HV98_12925 [ALZ13491.1]
  HV98_28995 [ALZ16538.1]
  HV98_28955 [ALZ16530.1]
  HV98_18470 [ALZ14523.2]
  HV98_00050 [ARH18044.1]
  HV98_32240 [ARH18093.1]
GT5
  HV98_12050 [ALZ13334.1]
GT9
  HV98_31695 [ALZ17049.1]
  HV98_31690 [ALZ17048.1]
  HV98_00040 [ARH18046.1]
  HV98_00045 [ARH18045.1]
GT19
  HV98_21380 [ALZ15072.1]
GT28
  HV98_03750 (MurG) [ALZ11735.1]
GT30
  HV98_00160 [ALZ11050.1]
GT35
  HV98_11940 [ALZ13312.1]
GT51
  HV98_26480 (MtgA) [ALZ16052.1]
  HV98_01660 [ALZ11339.1]
  HV98_31525 [ALZ17015.1]
GT83
  HV98_20625 [ALZ14933.1]
GT104
  HV98_16925 [ALZ14233.1]
GT119
  HV98_03745 [ALZ11734.1]
  HV98_23230 [ALZ15430.2]
GT121
  HV98_00105 [ALZ11039.1]
GT133
  HV98_18510 [ALZ14529.2]
PL5
  HV98_20580 (AlgL) [ALZ14924.1]
PL7
  HV98_10050 [ALZ12948.1]
  HV98_06970 [ALZ12353.1]
CE4
  HV98_08685 [ALZ12682.1]
CE9
  HV98_21970 [ALZ15187.1]
AA10+CBM73
  HV98_05330 [ALZ12037.1]
CBM48+GH13
  HV98_11990 [ALZ13322.1]
  HV98_12045 [ALZ13333.1]
  HV98_12025 [ALZ13329.1]
CBM50
  HV98_00370 [ALZ11090.1]
  HV98_00495 [ALZ11113.1]
  HV98_30800 [ALZ16879.1]
  HV98_28295 [ALZ16401.1]
CBMnc+CBM22
  HV98_16195 [ALZ14101.1]